MapMan bin: Protein homeostasis > proteolysis > cysteine-type peptidase activities > C2-class calcium-activated protease (Phytocalpain)
Species: Physcomitrium patens
Database: MapMan bin assignment (MapMan store resource 542)
Identifier: 19.4.1.2
Parent bin: Protein homeostasis > proteolysis > cysteine-type peptidase activities

Genes assigned to this bin (1):
- pp3c17_17550v3.1
